Polypeptide chain elongation in Novosphingobium umbonatum

Class: Protein biosynthesis. Proteins placed by automatic annotation (unreviewed entries).

Other members. Genes: efp (EOE18_04710, A0A3S2UVI1)
